2-deoxy-D-ribose 1-phosphate degradation in Gambusia affinis

Class: Carbohydrate degradation. Proteins placed by automatic annotation (unreviewed entries).

Sub-pathway: D-glyceraldehyde 3-phosphate and acetaldehyde from 2-deoxy-alpha-D-ribose 1-phosphate
Step 2 of 2: deoxyribose-phosphate aldolase (EC 4.1.2.4). Genes: CCH79_00016104 (A0A315VB88)
  2-deoxy-D-ribose 5-phosphate = D-glyceraldehyde 3-phosphate + acetaldehyde [RHEA:12821]
